EMBL GEMs Lactobacillus tucceti DSM 20183: Purine and Pyrimidine Biosynthesis
Organism: Lactobacillus tucceti DSM 20183
23 reactions and 23 genes.
The model file names no subsystems; reactions are grouped by the subsystem or pathway that their identifiers have in BiGG, VMH, KEGG or MetaCyc, so a group may be only a fragment of its pathway.

reaction | equation | compartment | EC | gene rule | PMID
Phosphoribosylaminoimidazole carboxylase (mutase rxn) | 5-amino-1-(5-phospho-D-ribosyl)imidazole-4-carboxylate <-> 5-phosphoribosyl-5-carboxyaminoimidazole | cytosol | 5.4.99.18 | WP_057763683.1 | -
Aspartate carbamoyltransferase | L-Aspartate + Carbamoyl phosphate -> N-Carbamoyl-L-aspartate + H+ + Phosphate | cytosol | 2.1.3.2 | WP_057764025.1 | -
Dihydroorotase | (S)-Dihydroorotate + H2O <-> N-Carbamoyl-L-aspartate + H+ | cytosol | 3.5.2.3 | WP_057764028.1 | -
CTP synthase (glutamine) | ATP + L-Glutamine + H2O + UTP -> ADP + CTP + L-Glutamate + 2 H+ + Phosphate | cytosol | 6.3.4.2 | WP_057764776.1 | -
Dihydroorotic acid (menaquinone-8) | (S)-Dihydroorotate + Menaquinone 8 -> Menaquinol 8 + Orotate | cytosol | - | WP_057764035.1 | -
Orotate phosphoribosyltransferase | Orotidine 5'-phosphate + Diphosphate <-> Orotate + 5-Phospho-alpha-D-ribose 1-diphosphate | cytosol | 2.4.2.10 | WP_057764033.1 | -
Glutamine phosphoribosyldiphosphate amidotransferase | L-Glutamine + H2O + 5-Phospho-alpha-D-ribose 1-diphosphate -> L-Glutamate + Diphosphate + 5-Phospho-beta-D-ribosylamine | cytosol | 2.4.2.14 | WP_057763693.1 | -
Phosphoribosylglycinamide synthase | ATP + Glycine + 5-Phospho-beta-D-ribosylamine <-> ADP + N1-(5-Phospho-D-ribosyl)glycinamide + H+ + Phosphate | cytosol | 6.3.4.13 | WP_057763701.1 | -
Phosphoribosylglycinamide formyltransferase | 10-Formyltetrahydrofolate + N1-(5-Phospho-D-ribosyl)glycinamide <-> N2-Formyl-N1-(5-phospho-D-ribosyl)glycinamide + H+ + 5,6,7,8-Tetrahydrofolate | cytosol | 2.1.2.2 | WP_057763697.1 | -
Phosphoribosylaminoimidazolecarboxamide formyltransferase | 10-Formyltetrahydrofolate + 5-Amino-1-(5-Phospho-D-ribosyl)imidazole-4-carboxamide <-> 5-Formamido-1-(5-phospho-D-ribosyl)imidazole-4-carboxamide + 5,6,7,8-Tetrahydrofolate | cytosol | 2.1.2.3 | WP_057763699.1 | -
IMP cyclohydrolase | H2O + IMP <-> 5-Formamido-1-(5-phospho-D-ribosyl)imidazole-4-carboxamide | cytosol | 3.5.4.10 | WP_057763699.1 | -
Orotidine-5'-phosphate decarboxylase | H+ + Orotidine 5'-phosphate -> CO2 + UMP | cytosol | 4.1.1.23 | WP_057764031.1 | -
Phosphoribosylaminoimidazole synthase | ATP + 2-(Formamido)-N1-(5-phospho-D-ribosyl)acetamidine -> ADP + 5-amino-1-(5-phospho-D-ribosyl)imidazole + 2 H+ + Phosphate | cytosol | 6.3.3.1 | WP_057763695.1 | -
Phosphoribosylaminoimidazole carboxylase | 5-amino-1-(5-phospho-D-ribosyl)imidazole + ATP + Bicarbonate -> 5-phosphoribosyl-5-carboxyaminoimidazole + ADP + H+ + Phosphate | cytosol | 6.3.4.18 | WP_083480700.1 | -
Phosphoribosylaminoimidazolesuccinocarboxamide synthase | 5-amino-1-(5-phospho-D-ribosyl)imidazole-4-carboxylate + L-Aspartate + ATP -> (S)-2-[5-Amino-1-(5-phospho-D-ribosyl)imidazole-4-carboxamido]succinate + ADP + H+ + Phosphate | cytosol | 6.3.2.6 | WP_057763685.1 | -
Adenylosuccinate lyase | (S)-2-[5-Amino-1-(5-phospho-D-ribosyl)imidazole-4-carboxamido]succinate <-> 5-Amino-1-(5-Phospho-D-ribosyl)imidazole-4-carboxamide + Fumarate | cytosol | 4.3.2.2 | WP_057764620.1 | -
Adenylsuccinate lyase | N6-(1,2-Dicarboxyethyl)-AMP <-> AMP + Fumarate | cytosol | 4.3.2.2 | WP_057764620.1 | -
Adenylosuccinate synthase | L-Aspartate + GTP + IMP -> N6-(1,2-Dicarboxyethyl)-AMP + GDP + 2 H+ + Phosphate | cytosol | 6.3.4.4 | WP_057766463.1 | -
Guanylate kinase  GMPdATP | DATP + GMP <-> DADP + GDP | cytosol | 2.7.4.8 | WP_057763641.1 | -
GMP reductase | GMP + 2 H+ + Nicotinamide adenine dinucleotide phosphate - reduced -> IMP + Nicotinamide adenine dinucleotide phosphate + Ammonium | cytosol | 1.7.1.7 | WP_057767251.1 | -
IMP dehydrogenase | H2O + IMP + Nicotinamide adenine dinucleotide -> H+ + Nicotinamide adenine dinucleotide - reduced + Xanthosine 5'-phosphate | cytosol | 1.1.1.205 | WP_057764445.1 or WP_057765102.1 | -
GMP synthase | ATP + Ammonium + Xanthosine 5'-phosphate -> AMP + GMP + 2 H+ + Diphosphate | cytosol | 6.3.5.2 | WP_057766646.1 | -
GMP synthase | ATP + L-Glutamine + H2O + Xanthosine 5'-phosphate -> AMP + L-Glutamate + GMP + 2 H+ + Diphosphate | cytosol | 6.3.5.2 | WP_057765591.1 or WP_057766646.1 or WP_057766810.1 | -

Genes: WP_057764620.1, WP_057766463.1, WP_057763699.1, WP_083480700.1, WP_057763683.1, WP_057764025.1, WP_057764776.1, WP_057764035.1, WP_057764028.1, WP_057763697.1, WP_057763641.1, WP_057763693.1, WP_057767251.1, WP_057766646.1, WP_057765591.1, WP_057766810.1, WP_057764445.1, WP_057765102.1, WP_057764031.1, WP_057764033.1, WP_057763701.1, WP_057763695.1, WP_057763685.1